Glycosylphosphatidylinositol-anchor biosynthesis in Lasallia pustulata

Class: Glycolipid biosynthesis. Proteins placed by automatic annotation (unreviewed entries).

Other members. Genes: A0A1W5CW64, A0A1W5CXU6, A0A1W5CY62, A0A1W5CYB3, A0A1W5CZ25, A0A1W5CZB6, A0A1W5CZC3, A0A1W5D072, A0A1W5D5P4, A0A1W5D5V6, A0A1W5D5X7, A0A1W5D7H4, A0A1W5D7J3, A0A1W5D810, A0A1W5D883, A0A1W5D9W4
